Pathway: Protein export - Halomonas campaniensis
KEGG pathway hcs03060
Organism: Halomonas campaniensis (Prokaryotes > Bacteria > other Gammaproteobacteria > Halomonas)
The steps and any description are KEGG's general ones. This genome's genes are matched to them by orthology.
Class: Genetic Information Processing > Folding, sorting and degradation

[Genes]
secY (FF32_07285): preprotein translocase subunit SecY [K03076]
FF32_07115: preprotein translocase subunit SecE [K03073]
FF32_07950: preprotein translocase subunit SecG [K03075]
secD (FF32_09375): preprotein translocase subunit SecD [K03072]
FF32_09370: preprotein translocase subunit SecF [K03074]
FF32_09380: preprotein translocase subunit YajC [K03210]
FF32_06250: membrane protein insertase [K03217]
secA (FF32_17380): preprotein translocase subunit SecA [K03070; EC 7.4.2.8]
FF32_06420: preprotein translocase subunit SecB [K03071]
FF32_08500: RNA-binding protein [K03106; EC 3.6.5.4]
FF32_08680: cell division protein FtsY [K03110]
FF32_02550: preprotein translocase subunit TatA [K03116]
FF32_02555: preprotein translocase subunit TatB [K03117]
FF32_02560: twin-arginine protein translocation system subunit TatC [K03118]
FF32_17080: signal peptidase [K03100; EC 3.4.21.89]
FF32_03140: peptidase A8 [K03101; EC 3.4.23.36]
